superpathway of plastoquinol biosynthesis

Organism: Cannabis sativa Purple Kush
Source: Csativa_pkCyc enzyme list, placed on PMN pathways by enzyme name (computationally predicted pathway/genome database)

Identifier: PWY-5864
Synonyms: superpathway of plastoquinone biosynthesis
Pathway class: Plastoquinol Biosynthesis
Sub-pathways: 4-hydroxyphenylpyruvate biosynthesis; nonaprenyl diphosphate biosynthesis I; plastoquinol-9 biosynthesis I
Linked pathways: L-tyrosine -> L-tyrosine Biosynthesis; geranyl diphosphate -> geranyl diphosphate biosynthesis; (2E,6E)-farnesyl diphosphate -> trans, trans-farnesyl diphosphate biosynthesis; chorismate -> chorismate biosynthesis I
Evidence in the reference record: computational

Summary (from the reference record of this pathway):
Plastoquinone, like ubiquinone, is a benzoquinone electron carrier. Plastoquinone is a member of the photosynthetic electron transport chain and is also a cofactor involved in the desaturation of phytoene in the synthesis of carotenoid, a photosynthetic pigment. It is found in higher plants, cyanobacteria and red, brown and green algae. Plastoquinone was isolated originally in in 1946 from alfalfa, but wasn't identified at the time. It was rediscovered in 1959 and its structure described in the same year (see [PMID 7022156]). The committed step in plastoquinone biosynthesis is condensation of homogentisate (providing the aromatic head) and solanesyl pyrophosphate (providing the hydrophobic prenyl tail). An analogous reaction is found in the pathway for vitamin E biosynthesis. There is some indication that the pathway for plastoquinone biosynthesis in cyanobacteria may be different than that of plants. Inactivation of the cyanobacterial 4-hydroxyphenylpyruvate dioxygenase, which catalyzes the conversion of p-hydroxyphenylpyruvate to homogentisate, while abolishing tocopherol biosynthesis, had no effect on the synthesis of plastoquinone [PMID 12123828]. This finding suggests that plastoquinone may be synthesized in cyanobacteria by a different pathway. However, such an alternative pathway has not been described.

Reaction steps:
[4-hydroxyphenylpyruvate biosynthesis]
1. L-tyrosine + 2-oxoglutarate <=> 3-(4-hydroxyphenyl)pyruvate + L-glutamate (EC 2.6.1.1, 2.6.1.57, 2.6.1.5, 2.6.1.27; TYROSINE-AMINOTRANSFERASE-RXN)
   enzyme: tyrosine aminotransferase, encoded by PK18780.1, PK22897.1, PK03630.1, PK12323.1, PK10077.1, PK16684.1, PK24500.1, PK24641.1
[nonaprenyl diphosphate biosynthesis I]
2. geranyl diphosphate + 7 3-methylbut-3-en-1-yl diphosphate => all-trans-nonaprenyl diphosphate + 7 diphosphate (EC 2.5.1.84; TRANS-OCTAPRENYLTRANSTRANSFERASE-RXN)
   enzyme: solanesyl diphosphate synthase, encoded by PK11447.1
[plastoquinol-9 biosynthesis I]
3. 3-(4-hydroxyphenyl)pyruvate + dioxygen => CO2 + homogentisate (EC 1.13.11.27; 4-HYDROXYPHENYLPYRUVATE-DIOXYGENASE-RXN)
   enzyme: 4-hydroxyphenylpyruvate dioxygenase, encoded by PK11899.1, PK06761.1, PK22076.1, PK03554.1, PK14177.1
4. all-trans-nonaprenyl diphosphate + homogentisate + H+ => 2-methyl-6-all-trans-nonaprenyl-1,4-benzoquinol + CO2 + diphosphate (EC 2.5.1.117; RXN-2761)
   enzyme: homogentisate solanyltransferase, encoded by PK11068.1, PK27520.1
5. S-adenosyl-L-methionine + 2-methyl-6-all-trans-nonaprenyl-1,4-benzoquinol => plastoquinol-9 + S-adenosyl-L-homocysteine + H+ (EC 2.1.1.295; RXN-2762)
   enzyme: 2-methyl-6-solanyl-1,4-benzoquinone methyltransferase, encoded by PK00905.1, PK16810.1, PK27808.1

Genes (19): PK18780.1, PK22897.1, PK03630.1, PK12323.1, PK10077.1, PK16684.1, PK24500.1, PK24641.1, PK11447.1, PK11899.1, PK06761.1, PK22076.1, PK03554.1, PK14177.1, PK11068.1, PK27520.1, PK00905.1, PK16810.1, PK27808.1
